EMBL GEMs Streptomyces kebangsaanensis SUK12: Lipids
Organism: Streptomyces kebangsaanensis SUK12
6 reactions and 6 genes.
The model file names no subsystems; reactions are grouped by the subsystem or pathway that their identifiers have in BiGG, VMH, KEGG or MetaCyc, so a group may be only a fragment of its pathway.

- Acetyl-CoA + Decanoyl CoA ⇌ 3-Oxododecanoyl-CoA + Coenzyme A in the cytosol. Acetyl CoA C acyltransferase  decanoyl CoA (EC 2.3.1.16), encoded by WP_073949576.1.
- Acetyl-CoA + Dodecanoyl CoA n C120CoA ⇌ 3-Oxotetradecanoyl-CoA + Coenzyme A in the cytosol. Acetyl CoA C acyltransferase  dodecanoyl CoA, encoded by WP_073949576.1.
- O2 + 2 2-Methylbutanoyl-CoA → 2 H2O + 2 Trans-2-Methylbut-2-enoyl-CoA in the cytosol. Acyl CoA dehydrogenase  2 methylbutnoyl CoA (EC 1.3.99.2), encoded by WP_073952869.1.
- Nicotinamide adenine dinucleotide + Decanoyl CoA ⇌ Trans-Dec-2-enoyl-CoA + H+ + Nicotinamide adenine dinucleotide - reduced in the cytosol. Acyl CoA dehydrogenase  decanoyl CoA (EC 1.1.1, 1.3.99.3), encoded by WP_073949018.1 or WP_073949606.1.
- Nicotinamide adenine dinucleotide + Dodecanoyl CoA n C120CoA ⇌ H+ + Nicotinamide adenine dinucleotide - reduced + Trans Dodec 2 enoyl CoA in the cytosol. Acyl CoA dehydrogenase  dodecanoyl CoA, encoded by WP_073949018.1 or WP_073949606.1.
- Acetyl-CoA + 17 H+ + 6 Malonyl-CoA + 12 Nicotinamide adenine dinucleotide phosphate - reduced → 6 CO2 + 7 Coenzyme A + 5 H2O + 12 Nicotinamide adenine dinucleotide phosphate + Tetradecanoate (n-C14:0) in the cytosol. B-ketoacyl synthetase (n-C14:0) (EC 2.3.1.41), encoded by WP_073951949.1 and WP_079189054.1.

Genes: WP_073949576.1, WP_073952869.1, WP_073949018.1, WP_073949606.1, WP_073951949.1, WP_079189054.1